Ligand: WNT5B
Organism: Bos taurus

Receptors in cell-cell communication lists:
FZD1: listed by ConnectomeDB2025; inferred from the human pair; PMID 25605717
FZD2: listed by ConnectomeDB2025; inferred from the human pair; PMID 25605717, 27036869
FZD4: listed by ConnectomeDB2025; inferred from the human pair; PMID 25605717
FZD5: listed by ConnectomeDB2025; inferred from the human pair; PMID 25605717
FZD7: listed by ConnectomeDB2025; inferred from the human pair; PMID 25605717
FZD8: listed by ConnectomeDB2025; inferred from the human pair; PMID 20093360, 25605717, 26849959
ROR2: listed by ConnectomeDB2025; inferred from the human pair; PMID 38123680